Organism: Anthoceros agrestis
Source: MapMan bin assignment (PLAZA 5.0)

NADH:cytochrome-b5 reductase (1):
AagrBONN_evm.TU.Sc2ySwM_228.2307

Shuttle hemoprotein (2):
AagrBONN_evm.TU.Sc2ySwM_344.4474 AagrBONN_evm.TU.Sc2ySwM_369.606

MapMan bin: Cell wall organisation > cutin and suberin > cuticular lipid formation > alkane-forming pathway > CER1-CER3 alkane-forming complex > electron supply module
Identifier: 21.9.1.7.1.3
Parent bin: Cell wall organisation > cutin and suberin > cuticular lipid formation > alkane-forming pathway > CER1-CER3 alkane-forming complex
Child terms with annotated genes: Cell wall organisation > cutin and suberin > cuticular lipid formation > alkane-forming pathway > CER1-CER3 alkane-forming complex > electron supply module > NADH:cytochrome-b5 reductase (CBR) (1); Cell wall organisation > cutin and suberin > cuticular lipid formation > alkane-forming pathway > CER1-CER3 alkane-forming complex > electron supply module > electron shuttle hemoprotein (Cyt-b5) (2)
